Peptidoglycan biosynthesis in Cupriavidus cauae

Class: Cell wall biogenesis. Proteins placed by automatic annotation (unreviewed entries).

Member: D-alanine--D-alanine ligase (EC 6.3.2.4). Genes: ddl (F1599_02230, A0A5M8B5E3)
  2 D-alanine + ATP = D-alanyl-D-alanine + ADP + phosphate + H(+) [RHEA:11224]
Member: UDP-N-acetylmuramate dehydrogenase (EC 1.3.1.98). Genes: murB (F1599_13155, A0A5M8AQH6)
  UDP-N-acetyl-alpha-D-muramate + NADP(+) = UDP-N-acetyl-3-O-(1-carboxyvinyl)-alpha-D-glucosamine + NADPH + H(+) [RHEA:12248]
Member: glutamate racemase (EC 5.1.1.3). Genes: murI (F1599_07730, A0A5M8AZ63)
  L-glutamate = D-glutamate [RHEA:12813]
Member: UDP-N-acetylmuramoyl-L-alanine--D-glutamate ligase (EC 6.3.2.9). Genes: murD (F1599_02210, A0A5M8B8X8)
  UDP-N-acetyl-alpha-D-muramoyl-L-alanine + D-glutamate + ATP = UDP-N-acetyl-alpha-D-muramoyl-L-alanyl-D-glutamate + ADP + phosphate + H(+) [RHEA:16429]
Member: UDP-N-acetylglucosamine 1-carboxyvinyltransferase (EC 2.5.1.7). Genes: murA (F1599_06760, A0A5M8B2G6)
  phosphoenolpyruvate + UDP-N-acetyl-alpha-D-glucosamine = UDP-N-acetyl-3-O-(1-carboxyvinyl)-alpha-D-glucosamine + phosphate [RHEA:18681]
Member: UDP-N-acetylmuramoyl-L-alanyl-D-glutamate--2,6-diaminopimelate ligase (EC 6.3.2.13). Genes: murE (F1599_02195, A0A5M8B6H8)
  UDP-N-acetyl-alpha-D-muramoyl-L-alanyl-D-glutamate + meso-2,6-diaminopimelate + ATP = UDP-N-acetyl-alpha-D-muramoyl-L-alanyl-gamma-D-glutamyl-meso-2,6-diaminopimelate + ADP + phosphate + H(+) [RHEA:23676]
Member: peptidoglycan glycosyltransferase (EC 2.4.99.28). Genes: rodA (F1599_11965, A0A5M8ALG9), F1599_11190 (A0A5M8ALY0), F1599_08985 (A0A5M8AQK2), F1599_06865 (A0A5M8AY00), mtgA (F1599_02570, A0A5M8B9X7)
  [GlcNAc-(1->4)-Mur2Ac(oyl-L-Ala-gamma-D-Glu-L-Lys-D-Ala-D-Ala)](n)-di-trans,octa-cis-undecaprenyl diphosphate + beta-D-GlcNAc-(1->4)-Mur2Ac(oyl-L-Ala-gamma-D-Glu-L-Lys-D-Ala-D-Ala)-di-trans,octa-cis-undecaprenyl diphosphate = [GlcNAc-(1->4)-Mur2Ac(oyl-L-Ala-gamma-D-Glu-L-Lys-D-Ala-D-Ala)](n+1)-di-trans,octa-cis-undecaprenyl diphosphate + di-trans,octa-cis-undecaprenyl diphosphate + H(+) [RHEA:23708]
Member: UDP-N-acetylmuramoyl-tripeptide--D-alanyl-D-alanine ligase (EC 6.3.2.10). Genes: murF (F1599_02200, A0A5M8B6P9)
  D-alanyl-D-alanine + UDP-N-acetyl-alpha-D-muramoyl-L-alanyl-gamma-D-glutamyl-meso-2,6-diaminopimelate + ATP = UDP-N-acetyl-alpha-D-muramoyl-L-alanyl-gamma-D-glutamyl-meso-2,6-diaminopimeloyl-D-alanyl-D-alanine + ADP + phosphate + H(+) [RHEA:28374]
Member: phospho-N-acetylmuramoyl-pentapeptide-transferase (EC 2.7.8.13). Genes: mraY (F1599_02205, A0A5M8BDQ6)
  UDP-N-acetyl-alpha-D-muramoyl-L-alanyl-gamma-D-glutamyl-meso-2,6-diaminopimeloyl-D-alanyl-D-alanine + di-trans,octa-cis-undecaprenyl phosphate = di-trans,octa-cis-undecaprenyl diphospho-N-acetyl-alpha-D-muramoyl-L-alanyl-D-glutamyl-meso-2,6-diaminopimeloyl-D-alanyl-D-alanine + UMP [RHEA:28386]
Member: undecaprenyldiphospho-muramoylpentapeptide beta-N-acetylglucosaminyltransferase (EC 2.4.1.227). Genes: murG (F1599_02220, A0A5M8B9C7)
  di-trans,octa-cis-undecaprenyl diphospho-N-acetyl-alpha-D-muramoyl-L-alanyl-D-glutamyl-meso-2,6-diaminopimeloyl-D-alanyl-D-alanine + UDP-N-acetyl-alpha-D-glucosamine = di-trans,octa-cis-undecaprenyl diphospho-[N-acetyl-alpha-D-glucosaminyl-(1->4)]-N-acetyl-alpha-D-muramoyl-L-alanyl-D-glutamyl-meso-2,6-diaminopimeloyl-D-alanyl-D-alanine + UDP + H(+) [RHEA:31227]
Other members. Genes: F1599_18120 (A0A5M8ABU2), murJ (F1599_13190, A0A5M8AIY5), F1599_14740 (A0A5M8AM35), mrdA (F1599_11970, A0A5M8AP86), ftsI (F1599_02190, A0A5M8B7V9)
